Asparagine biosynthesis in Epidermidibacterium keratini EPI-7

Genome GCF_009834025.1 (Actinomycetota); 1 of 2 orthologous groups present.

- AsnB, Asparagine synthetase B (glutamine-hydrolyzing) (COG0367; EC 6.3.5.4): EK0264_RS00200 (WP_225984011.1, 458 aa), EK0264_RS02155 (WP_159542456.1, 639 aa)
Not found in this genome: AsnA (COG2502)
